Organism: Roseobacter litoralis Och 149, genome GCF_000154785.2 (Alphaproteobacteria); 17 of 23 orthologous groups of one pathway present.

- AroG2, 3-deoxy-D-arabino-heptulosonate 7-phosphate (DAHP) synthase (COG3200; EC 2.5.1.54): RLO149_RS09360 (WP_013961840.1, 456 aa)
  D-erythrose 4-phosphate + phosphoenolpyruvate + H2O = 7-phospho-2-dehydro-3-deoxy-D-arabino-heptonate + phosphate
- AroB, 3-dehydroquinate synthetase (COG0337; EC 4.2.3.4): RLO149_RS11240 (WP_013962211.1, 370 aa)
  7-phospho-2-dehydro-3-deoxy-D-arabino-heptonate = 3-dehydroquinate + phosphate
- AroQ, 3-dehydroquinate dehydratase (COG0757; EC 4.2.1.10): RLO149_RS09290 (WP_044025601.1, 145 aa)
  3-dehydroquinate = 3-dehydroshikimate + H2O
- AroE, Shikimate 5-dehydrogenase (COG0169; EC 1.1.1.25): RLO149_RS20200 (WP_013963939.1, 277 aa)
  shikimate + NADP(+) = 3-dehydroshikimate + NADPH + H(+)
- AroK, Shikimate kinase (COG0703; EC 2.7.1.71): RLO149_RS11245 (WP_013962212.1, 197 aa)
  shikimate + ATP = 3-phosphoshikimate + ADP + H(+)
- AroA, 5-enolpyruvylshikimate-3-phosphate synthase (COG0128; EC 2.5.1.19): RLO149_RS02555 (WP_044025178.1, 450 aa)
  3-phosphoshikimate + phosphoenolpyruvate = 5-O-(1-carboxyvinyl)-3-phosphoshikimate + phosphate
- AroC, Chorismate synthase (COG0082; EC 4.2.3.5): RLO149_RS19640 (WP_013963825.1, 366 aa)
  5-O-(1-carboxyvinyl)-3-phosphoshikimate = chorismate + phosphate
- PheA, Chorismate mutase (COG1605; EC 5.4.99.5): RLO149_RS16875 (WP_011567576.1, 98 aa)
  chorismate = prephenate
- PheA2, Prephenate dehydratase (COG0077; EC 4.2.1.51): RLO149_RS17120 (WP_013963353.1, 285 aa)
  prephenate + H(+) = 3-phenylpyruvate + CO2 + H2O
- TyrA, Prephenate dehydrogenase (COG0287; EC 1.3.1.12): RLO149_RS13355 (WP_013962623.1, 306 aa)
  prephenate + NAD(+) = 3-(4-hydroxyphenyl)pyruvate + CO2 + NADH
- TrpE, Anthranilate/para-aminobenzoate synthases component I (COG0147): RLO149_RS03955 (WP_245538163.1, 365 aa), RLO149_RS11770 (WP_013962317.1, 503 aa)
- PabA, Anthranilate/para-aminobenzoate synthase component II (glutamine amidotransferase) (COG0512): RLO149_RS11790 (WP_013962321.1, 193 aa)
- TrpD, Anthranilate phosphoribosyltransferase glycosyltransferase domain (COG0547; EC 2.4.2.18): RLO149_RS11795 (WP_013962322.1, 339 aa)
  N-(5-phospho-beta-D-ribosyl)anthranilate + diphosphate = 5-phospho-alpha-D-ribose 1-diphosphate + anthranilate
- TrpF, Phosphoribosylanthranilate isomerase (COG0135; EC 5.3.1.24): RLO149_RS02585 (WP_013960493.1, 222 aa)
  N-(5-phospho-beta-D-ribosyl)anthranilate = 1-(2-carboxyphenylamino)-1-deoxy-D-ribulose 5-phosphate
- TrpC, Indole-3-glycerol phosphate synthase (COG0134; EC 4.1.1.48): RLO149_RS11805 (WP_013962324.1, 270 aa)
  1-(2-carboxyphenylamino)-1-deoxy-D-ribulose 5-phosphate + H(+) = (1S,2R)-1-C-(indol-3-yl)glycerol 3-phosphate + CO2 + H2O
- TrpA, Tryptophan synthase alpha chain (COG0159; EC 4.2.1.20): RLO149_RS02645 (WP_013960505.1, 263 aa)
  (1S,2R)-1-C-(indol-3-yl)glycerol 3-phosphate + L-serine = D-glyceraldehyde 3-phosphate + L-tryptophan + H2O
- TrpB, Tryptophan synthase beta chain (COG0133; EC 4.2.1.20): RLO149_RS02595 (WP_013960495.1, 410 aa)
  (1S,2R)-1-C-(indol-3-yl)glycerol 3-phosphate + L-serine = D-glyceraldehyde 3-phosphate + L-tryptophan + H2O
Not found in this genome: AroGA (COG2876), AroG1 (COG0722), AroD (COG0710), AroK2 (COG1685), AroH (COG4401), TrpB2 (COG1350)

Pathway or system: Aromatic amino acid biosynthesis.
